One subsystem of EMBL GEMs Sulfitobacter marinus DSM 23422, a genome-scale metabolic model of Sulfitobacter marinus DSM 23422: 19 reactions and 13 genes.
The model file names no subsystems; reactions are grouped by the subsystem or pathway that their identifiers have in BiGG, VMH, KEGG or MetaCyc, so a group may be only a fragment of its pathway.

reaction | equation | compartment | EC | gene rule | PMID
3-deoxy -D-manno-octulosonic -acid 8-phosphate synthase | D-Arabinose 5-phosphate + H2O + Phosphoenolpyruvate -> 3-Deoxy-D-manno-octulosonate 8-phosphate + Phosphate | cytosol | 2.5.1.55 | WP_093915648.1 | -
3-deoxy-manno-octulosonate-8-phosphatase | H2O + 3-Deoxy-D-manno-octulosonate 8-phosphate -> 3-Deoxy-D-manno-2-octulosonate + Phosphate | cytosol | 3.1.3.45 | - | -
3-deoxy-manno-octulosonate cytidylyltransferase | CTP + 3-Deoxy-D-manno-2-octulosonate -> CMP-3-deoxy-D-manno-octulosonate + Diphosphate | cytosol | 2.7.7.38 | WP_093916195.1 | -
3-deoxy-D-manno-octulosonic acid transferase | CMP-3-deoxy-D-manno-octulosonate + 2,3,2'3'-Tetrakis(beta-hydroxymyristoyl)-D-glucosaminyl-1,6-beta-D-glucosamine 1,4'-bisphosphate -> CMP + H+ + KDO-lipid IV(A) | cytosol | 2.4.99.12 | WP_093915937.1 | -
3-deoxy-D-manno-octulosonic acid transferase | CMP-3-deoxy-D-manno-octulosonate + KDO-lipid IV(A) -> CMP + H+ + KDO(2)-lipid IV(A) | cytosol | 2.4.99.13 | WP_093915937.1 | -
Endotoxin Synthesis (lauroyl transferase) | Dodecanoyl-ACP (n-C12:0ACP) + KDO(2)-lipid IV(A) -> Acyl carrier protein + KDO(2)-lipid IV(A) with laurate | cytosol | 2.3.1.241 | WP_093915825.1 | -
UDP-N-acetylglucosamine acyltransferase | (R)-3-Hydroxytetradecanoyl-[acyl-carrier protein] + UDP-N-acetyl-D-glucosamine <-> Acyl carrier protein + UDP-3-O-(3-hydroxytetradecanoyl)-N-acetylglucosamine | cytosol | 2.3.1.129 | WP_093914973.1 or (WP_093914756.1 and WP_093914973.1) | -
UDP-3-O-acetylglucosamine deacetylase | H2O + UDP-3-O-(3-hydroxytetradecanoyl)-N-acetylglucosamine -> Acetate + UDP-3-O-(3-hydroxytetradecanoyl)-D-glucosamine | cytosol | 3.5.1.108 | WP_093915899.1 | -
UDP-3-O-(3-hydroxymyristoyl)glucosamine acyltransferase | (R)-3-Hydroxytetradecanoyl-[acyl-carrier protein] + UDP-3-O-(3-hydroxytetradecanoyl)-D-glucosamine -> Acyl carrier protein + H+ + UDP-2,3-bis(3-hydroxytetradecanoyl)glucosamine | cytosol | 2.3.1.191 | WP_093915122.1 | -
Lipid A disaccaride synthase | 2,3-Bis(3-hydroxytetradecanoyl)-beta-D-glucosaminyl 1-phosphate + UDP-2,3-bis(3-hydroxytetradecanoyl)glucosamine -> H+ + Lipid A Disaccharide + UDP | cytosol | 2.4.1.182 | WP_093914975.1 | -
Tetraacyldisaccharide 4'kinase | ATP + Lipid A Disaccharide -> ADP + H+ + 2,3,2'3'-Tetrakis(beta-hydroxymyristoyl)-D-glucosaminyl-1,6-beta-D-glucosamine 1,4'-bisphosphate | cytosol | 2.7.1.130 | WP_093916487.1 | -
UDP-sugar hydrolase | H2O + UDP-2,3-bis(3-hydroxytetradecanoyl)glucosamine -> 2 H+ + 2,3-Bis(3-hydroxytetradecanoyl)-beta-D-glucosaminyl 1-phosphate + UMP | cytosol | 3.6.1.54 | - | -
Endotoxin Synthesis (myristoyl transferase) | KDO(2)-lipid IV(A) with laurate + Myristoyl-ACP (n-C14:0ACP) -> Acyl carrier protein + KDO(2)-lipid (A) | cytosol | 2.3.1.243 | - | -
Lipid A transport via ABC system (periplasm) | ATP [cytosol] + H2O [cytosol] + KDO(2)-lipid (A) [cytosol] -> ADP [cytosol] + H+ [cytosol] + Phosphate [cytosol] + KDO(2)-lipid (A) [periplasm] | several | - | WP_093914407.1 or WP_093916418.1 or WP_093916611.1 | -
Lipid A transport via vector (periplasm to extracellular) | KDO(2)-lipid (A) [periplasm] -> KDO(2)-lipid (A) [extracellular space] | several | - | - | -
Galactosyltransferase LPS O antigen biosynthesis | Undecaprenyl phosphate + UDPgalactose -> UMP + Undecaprenyl-diphosphate-galactose | cytosol | - | - | -
Rhamnosyl transferase LPS O antigen biosynthesis | DTDP-L-rhamnose + Undecaprenyl-diphosphate-galactose -> DTDP + H+ + Undecaprenyl-diphosphate-galactose-rhamnose | cytosol | - | - | -
Mannosyl transferase LPS O antigen biosynthesis | GDP-D-mannose + Undecaprenyl-diphosphate-galactose-rhamnose -> GDP + H+ + Undecaprenyl-diphosphate-galactose-rhamnose-mannose | cytosol | - | - | -
Abequosyl transferase LPS O antigen biosynthesis | Undecaprenyl-diphosphate-galactose-rhamnose-mannose + CDP-abequose -> CDP + H+ + Undecaprenyl diphosphate galactose-rhamnose-mannose-abequose | cytosol | - | - | -

Subsystem: Lipopolysaccharide Biosynthesis / Recycling